Fatty acid beta-oxidation in Chitinophaga niastensis

Class: Lipid metabolism. Proteins placed by automatic annotation (unreviewed entries).

Member: 3-hydroxyacyl-CoA dehydrogenase (EC 1.1.1.35). Genes: CLV51_1011393 (A0A2P8HUZ4)
  a (3S)-3-hydroxyacyl-CoA + NAD(+) = a 3-oxoacyl-CoA + NADH + H(+) [RHEA:22432]
